(R)-pantothenate biosynthesis in Ferrimonas sediminicola

Class: Cofactor biosynthesis. Proteins placed by automatic annotation (unreviewed entries).

Sub-pathway: (R)-pantoate from 3-methyl-2-oxobutanoate
Step 1 of 2: 3-methyl-2-oxobutanoate hydroxymethyltransferase (EC 2.1.2.11). Genes: panB (FCL40_02710, A0A4U1BJP9)
  (6R)-5,10-methylene-5,6,7,8-tetrahydrofolate + 3-methyl-2-oxobutanoate + H2O = 2-dehydropantoate + (6S)-5,6,7,8-tetrahydrofolate [RHEA:11824]

Sub-pathway: beta-alanine from L-aspartate
Step 1 of 1: aspartate 1-decarboxylase (EC 4.1.1.11). Genes: panD (FCL40_07835, A0A4U1BFP6), panD (FCL40_02700, A0A4U1BJU6)
  L-aspartate + H(+) = beta-alanine + CO2 [RHEA:19497]

Sub-pathway: (R)-pantothenate from (R)-pantoate and beta-alanine
Step 1 of 1: pantoate--beta-alanine ligase (AMP-forming) (EC 6.3.2.1). Genes: panC (FCL40_02705, A0A4U1BJC9)
  (R)-pantoate + beta-alanine + ATP = (R)-pantothenate + AMP + diphosphate + H(+) [RHEA:10912]
